One subsystem of AGORA2 Bacteroides graminisolvens DSM 19988, a genome-scale metabolic model of Bacteroides graminisolvens DSM 19988, version 2.01: 11 reactions and 11 genes.

reaction | equation | compartment | EC | gene rule | PMID
D-Fructose 1-Phosphate D-Glyceraldehyde-3-Phosphate-Lyase | D-Fructose 1-phosphate <=> Dihydroxyacetone phosphate + D-Glyceraldehyde | cytosol | 4.1.2.13 | g.207058.CDS.3138 | -
Rhamnulose-1-phosphate aldolase | L-Rhamnulose 1-phosphate <=> Dihydroxyacetone phosphate + (S)-lactaldehyde | cytosol | 4.1.2.19 | g.207058.CDS.1 | -
GDP-L-Fucose Synthase | GDP-4-dehydro-6-deoxy-alpha-D-mannose(2-) + proton + Nicotinamide adenine dinucleotide phosphate - reduced => GDP-L-fucose(2-) + Nicotinamide adenine dinucleotide phosphate | cytosol | 1.1.1.271 | g.207058.CDS.1402 | -
Hexokinase (D-Mannose:ATP) | ATP + D-Mannose => ADP + proton + D-Mannose 6-phosphate | cytosol | 2.7.1.1, 2.7.1.7 | - | -
Mannose-6-Phosphate Isomerase | D-Mannose 6-phosphate <=> D-Fructose 6-phosphate | cytosol | 5.3.1.8 | g.207058.CDS.2062 | -
Phosphomannomutase | D-Mannose 1-phosphate <=> D-Mannose 6-phosphate | cytosol | 5.4.2.8 | g.207058.CDS.1967 | -
Mannose-1-Phosphate Guanylyltransferase (GDP) | GDP + proton + D-Mannose 1-phosphate => GDP-alpha-D-mannose(2-) + hydrogenphosphate | cytosol | 2.7.7.22 | g.207058.CDS.2185 or g.207058.CDS.2185 | -
L-rhamnose isomerase | L-Rhamnose <=> L-Rhamnulose | cytosol | 5.3.1.14 | g.207058.CDS.513 or g.207058.CDS.513 | -
rhamnulokinase | ATP + L-Rhamnulose => ADP + proton + L-Rhamnulose 1-phosphate | cytosol | 2.7.1.5 | g.207058.CDS.399 | -
xylose isomerase | D-glucose <=> D-Fructose | cytosol | 5.3.1.5 | g.207058.CDS.1483 or g.207058.CDS.1992 | -
Hexokinase (D-Fructose:ATP) | ATP + D-Fructose => ADP + D-Fructose 6-phosphate + proton | cytosol | 2.7.1.1, 2.7.1.4 | g.207058.CDS.543 | -

Subsystem: Fructose and mannose metabolism